Organism: Yersinia thracica. Proteins placed by automatic annotation (unreviewed entries).

Member: preQ1 synthase (EC 1.7.1.13). Genes: queF (ERS008472_01942, A0A0T9PH83)
  7-aminomethyl-7-carbaguanine + 2 NADP(+) = 7-cyano-7-carbaguanine + 2 NADPH + 3 H(+) [RHEA:13409]
Member: tRNA-guanosine(34) preQ1 transglycosylase (EC 2.4.2.29). Genes: tgt (ERS008472_01223, A0A0T9NXS4)
  7-aminomethyl-7-carbaguanine + guanosine(34) in tRNA = 7-aminomethyl-7-carbaguanosine(34) in tRNA + guanine [RHEA:24104]
Member: S-adenosylmethionine:tRNA ribosyltransferase-isomerase (EC 2.4.99.17). Genes: queA (ERS008472_01222, A0A0T9NXP2)
  7-aminomethyl-7-carbaguanosine(34) in tRNA + S-adenosyl-L-methionine = epoxyqueuosine(34) in tRNA + adenine + L-methionine + 2 H(+) [RHEA:32155]

Pathway: tRNA-queuosine biosynthesis (trna modification) in Yersinia thracica.
